Starch and sucrose metabolism - Jatrophihabitans cynanchi
KEGG pathway jcy00500
Organism: Jatrophihabitans cynanchi (Prokaryotes > Bacteria > Actinomycetota > Jatrophihabitans)
The steps and any description are KEGG's general ones. This genome's genes are matched to them by orthology.
Only part of this genome's gene assignments is listed here.
Class: Metabolism > Carbohydrate metabolism

## Glycogen biosynthesis, glucose-1P => glycogen/starch (module M00854, complete in this genome)
1) D-Glucose 1-phosphate => UDP-glucose. UTP + D-Glucose 1-phosphate <=> Diphosphate + UDP-glucose (R00289, EC 2.7.7.9). Catalysed by UTP--glucose-1-phosphate uridylyltransferase: M6B22_14805.
2) UDP-glucose => Amylose. UDP-glucose + Amylose <=> UDP + Amylose (R00292, EC 2.4.1.11). Catalysed by glycogen synthase: M6B22_03935.
3) From the substrate of step 1: D-Glucose 1-phosphate => ADP-glucose. ATP + D-Glucose 1-phosphate <=> Diphosphate + ADP-glucose (R00948, EC 2.7.7.27). Catalysed by glucose-1-phosphate adenylyltransferase: glgC (M6B22_16300).
4) ADP-glucose => Amylose. Reaction R02421.
5) Amylose <=> Starch (R02110, EC 2.4.1.18). Catalysed by 1,4-alpha-glucan branching enzyme: glgB (M6B22_19895).

## Trehalose biosynthesis, D-glucose-1P => trehalose (module M00565, partly present)
1) D-Glucose 1-phosphate => ADP-glucose. Reaction R00948 (glgC), as in step 3 of module M00854.
2) ADP-glucose => Amylose. Reaction R02421.
3) Amylose => Starch. Reaction R02110 (glgB), as in step 5 of module M00854.
4) Starch => Maltodextrin. Starch + n H2O <=> (n+1) Maltodextrin (R11261, EC 3.2.1.68). Catalysed by isoamylase: glgX (M6B22_00690), glgX (M6B22_03975).
5) Maltodextrin <=> 1-alpha-D-[(1->4)-alpha-D-Glucosyl](n-1)-alpha-D-glucopyranoside (R01824, EC 5.4.99.15). Catalysed by (1->4)-alpha-D-glucan 1-alpha-D-glucosylmutase: treY (M6B22_00695).
6) 1-alpha-D-[(1->4)-alpha-D-Glucosyl](n-1)-alpha-D-glucopyranoside => alpha,alpha-Trehalose. 1-alpha-D-[(1->4)-alpha-D-Glucosyl](n-1)-alpha-D-glucopyranoside + H2O <=> alpha,alpha-Trehalose + Maltodextrin (R11256, EC 3.2.1.141). Catalysed by maltooligosyltrehalose trehalohydrolase: treZ (M6B22_00705).

## Further reactions
* Starch => D-Glucose 1-phosphate. Starch + Orthophosphate <=> Amylose + D-Glucose 1-phosphate (R02111, EC 2.4.1.1). Catalysed by glycogen phosphorylase: glgP (M6B22_19945).
* D-Glucose => D-Glucose 6-phosphate. ATP + D-Glucose <=> ADP + D-Glucose 6-phosphate (R00299, EC 2.7.1.2). Catalysed by glucokinase: M6B22_04395, M6B22_08805.
* alpha,alpha-Trehalose => D-Glucose + beta-D-Glucose 1-phosphate. alpha,alpha-Trehalose + Orthophosphate <=> D-Glucose + beta-D-Glucose 1-phosphate (R02727, EC 2.4.1.64). Catalysed by alpha,alpha-trehalose phosphorylase: M6B22_22020.
* D-Glucose 6-phosphate <=> D-Fructose 6-phosphate (R00771, EC 5.3.1.9). Catalysed by glucose-6-phosphate isomerase: pgi (M6B22_07680).
* UDP-glucose + D-Glucose 6-phosphate => alpha,alpha'-Trehalose 6-phosphate. UDP-glucose + alpha-D-Glucose 6-phosphate <=> UDP + alpha,alpha'-Trehalose 6-phosphate (R02737, EC 2.4.1.15). Catalysed by trehalose 6-phosphate synthase: M6B22_20150.
* alpha,alpha'-Trehalose 6-phosphate => alpha,alpha-Trehalose. alpha,alpha'-Trehalose 6-phosphate + H2O <=> alpha,alpha-Trehalose + Orthophosphate (R02778, EC 3.1.3.12). Catalysed by trehalose 6-phosphate phosphatase: otsB (M6B22_20165).
* D-Glucose 1-phosphate + ADP-glucose => alpha-Maltose 1-phosphate. ADP-glucose + D-Glucose 1-phosphate <=> ADP + alpha-Maltose 1-phosphate (R11530, EC 2.4.1.342). Catalysed by alpha-maltose-1-phosphate synthase: glgA (M6B22_16295).
* alpha-Maltose 1-phosphate => Amylose. alpha-Maltose 1-phosphate + Amylose(n) <=> Orthophosphate + Amylose(n+2) (R09994, EC 2.4.99.16). Catalysed by starch synthase (maltosyl-transferring): M6B22_19940.
* Cellobiose => D-Glucose. Cellobiose + H2O <=> 2 D-Glucose (R00306, EC 3.2.1.21). Catalysed by beta-glucosidase: M6B22_01230, M6B22_22005; beta-glucosidase: M6B22_02200.
* Cellodextrin => Cellobiose + D-Glucose. Cellodextrin + (n-2) H2O <=> (n-2) D-Glucose + Cellobiose (R02887, EC 3.2.1.21). Catalysed by beta-glucosidase: M6B22_01230, M6B22_22005; beta-glucosidase: M6B22_02200.
* Starch <=> Dextrin + Maltose (R02112, EC 3.2.1.1). Catalysed by maltose alpha-D-glucosyltransferase / alpha-amylase: treS (M6B22_19905).
* Maltose => D-Glucose. Maltose + H2O <=> 2 D-Glucose (R00028, EC 3.2.1.20). Catalysed by alpha-glucosidase: M6B22_05090.
* Maltose <=> alpha,alpha-Trehalose (R01557, EC 5.4.99.16). Catalysed by maltose alpha-D-glucosyltransferase / alpha-amylase: treS.
* Maltose => alpha-Maltose 1-phosphate. ATP + Maltose <=> ADP + alpha-Maltose 1-phosphate (R09945, EC 2.7.1.175). Catalysed by maltokinase: M6B22_19900.
* Maltodextrin => Maltose. Maltodextrin + H2O <=> Maltose (R11262, EC 3.2.1.1). Catalysed by maltose alpha-D-glucosyltransferase / alpha-amylase: treS.
* Sucrose => D-Glucose + D-Fructose. Sucrose + H2O <=> D-Fructose + D-Glucose (R00801, EC 3.2.1.20). Catalysed by alpha-glucosidase: M6B22_05090.
* D-Fructose => D-Fructose 6-phosphate. ATP + D-Fructose <=> ADP + D-Fructose 6-phosphate (R00760, EC 2.7.1.4). Catalysed by fructokinase: M6B22_18500.
* beta-D-Glucoside => D-Glucose. beta-D-Glucoside + H2O <=> D-Glucose + ROH (R03527, EC 3.2.1.21). Catalysed by beta-glucosidase: M6B22_01230, M6B22_22005; beta-glucosidase: M6B22_02200.

## Modules complete in this genome
* Glycogen biosynthesis, glucose-1P => glycogen/starch (M00854)
